A KEGG organism pathway
Organism: Desulfosarcina variabilis (Prokaryotes > Bacteria > Thermodesulfobacteriota > Desulfosarcina)
Derived from the reference map by orthology, which does not show that the pathway is active here.
Only part of this genome's gene assignments is listed here.

Reactions:
* L-Ornithine <=> L-Glutamate 5-semialdehyde. L-Ornithine + 2-Oxoglutarate <=> L-Glutamate 5-semialdehyde + L-Glutamate (R00667, EC 2.6.1.13). Catalysed by ornithine--oxo-acid transaminase: Dvar_54790.
* L-erythro-4-Hydroxyglutamate => (4R)-4-Hydroxy-2-oxoglutarate. L-erythro-4-Hydroxyglutamate + 2-Oxoglutarate <=> (4R)-4-Hydroxy-2-oxoglutarate + L-Glutamate (R05052, EC 2.6.1.1). Catalysed by aspartate aminotransferase: Dvar_82140.

Name of this pathway: Arginine and proline metabolism - Desulfosarcina variabilis
KEGG pathway dvr00330
Class: Metabolism > Amino acid metabolism
